MapMan bin: Protein biosynthesis > ribosome biogenesis > rRNA biosynthesis > rRNA transcription
Species: Citrus clementina
Database: MapMan bin assignment (PLAZA 5.0)
Identifier: 17.1.1.1
Parent bin: Protein biosynthesis > ribosome biogenesis > rRNA biosynthesis
Child terms with annotated genes: Protein biosynthesis > ribosome biogenesis > rRNA biosynthesis > rRNA transcription > rDNA chromatin transcription factor (NCL) (1); Protein biosynthesis > ribosome biogenesis > rRNA biosynthesis > rRNA transcription > rDNA transcriptional regulator (NOF1) (1); Protein biosynthesis > ribosome biogenesis > rRNA biosynthesis > rRNA transcription > rDNA transcriptional regulator (MAS2) (1)

Protein biosynthesis > ribosome biogenesis > rRNA biosynthesis > rRNA transcription > rDNA chromatin transcription factor (NCL) (1):
- LOC18043451 (nucleolin 2)

Protein biosynthesis > ribosome biogenesis > rRNA biosynthesis > rRNA transcription > rDNA transcriptional regulator (NOF1) (1):
LOC18043870

Protein biosynthesis > ribosome biogenesis > rRNA biosynthesis > rRNA transcription > rDNA transcriptional regulator (MAS2) (1):
LOC18046874
